One subsystem of KBase model GCF_001185205.1, a genome-scale metabolic model of Devosia sp. H5989: 5 reactions and 12 genes.
The model file names no subsystems; reactions are grouped by the subsystem or pathway that their identifiers have in BiGG, VMH, KEGG or MetaCyc, so a group may be only a fragment of its pathway.

- NAD + CoA + 3-Oxopropanoate <-> NADH + CO2 + Acetyl-CoA in the cytosol. 3-Oxopropanoate:NAD+ oxidoreductase (decarboxylating, CoA-acetylating) (EC 1.2.1.18, 1.2.1.27), encoded by XM25_RS17970.
- L-Alanine + 3-Oxopropanoate <-> Pyruvate + beta-Alanine in the cytosol. L-Alanine:3-oxopropanoate aminotransferase (EC 2.6.1.18), encoded by XM25_RS17975.
- NADH + 2 H+ + beta-Alanine <-> H2O + NAD + 3-Aminopropanal in the cytosol. 3-aminopropanal:NAD+ oxidoreductase (EC 1.2.1.-, 1.2.1.19, 1.2.1.3), encoded by XM25_RS22150 and XM25_RS18475 and XM25_RS16150 and XM25_RS03520 and XM25_RS03495 and XM25_RS18505 and XM25_RS19205 and XM25_RS22250.
- ATP + beta-Alanine + Pantoate -> PPi + AMP + 2 H+ + PAN in the cytosol. (R)-Pantoate:beta-alanine ligase (AMP-forming) (EC 6.3.2.1), no gene assigned.
- 3-Hydroxypropanoyl-CoA <-> H2O + Acrylyl-CoA in the cytosol. 3-Hydroxypropionyl-CoA hydro-lyase (EC 4.2.1.116, 4.2.1.17), encoded by XM25_RS14530 and XM25_RS21080.

Genes: XM25_RS17970, XM25_RS17975, XM25_RS14530, XM25_RS21080, XM25_RS22150, XM25_RS18475, XM25_RS16150, XM25_RS03520, XM25_RS03495, XM25_RS18505, XM25_RS19205, XM25_RS22250

Subsystem: beta-Alanine metabolism